Organism: Rattus norvegicus

Receptors in cell-cell communication lists:
1. Il1r1 (Interleukin-1 receptor type 1): listed by ConnectomeDB2025; inferred from the human pair; PMID 11278614, 26892022
2. Il1rapl1 (Interleukin-1 receptor accessory protein-like 1): listed by ConnectomeDB2025; inferred from the human pair; PMID 26892022
3. Il1rl2 (Interleukin-1 receptor-like 2): listed by ConnectomeDB2025; inferred from the human pair; PMID 22315422, 26892022

Ligand: Il1f10